L-valine biosynthesis in Saccharopolyspora hordei

Class: Amino-acid biosynthesis. Proteins placed by automatic annotation (unreviewed entries).

Sub-pathway: L-valine from pyruvate
Step 1 of 4: acetolactate synthase (EC 2.2.1.6). Genes: HNR68_001715 (A0A853AG08), HNR68_001716 (A0A853AH08)
  2 pyruvate + H(+) = (2S)-2-acetolactate + CO2 [RHEA:25249]
Step 2 of 4: ketol-acid reductoisomerase (NADP(+)) (EC 1.1.1.86); ketol-acid reductoisomerase [NAD(P)(+)] (EC 1.1.1.383). Genes: ilvC (HNR68_001717, A0A853AQR5)
  (2R)-2,3-dihydroxy-3-methylbutanoate + NADP(+) = (2S)-2-acetolactate + NADPH + H(+) [RHEA:22068]
  (2R,3R)-2,3-dihydroxy-3-methylpentanoate + NADP(+) = (S)-2-ethyl-2-hydroxy-3-oxobutanoate + NADPH + H(+) [RHEA:13493]
Step 3 of 4: dihydroxy-acid dehydratase (EC 4.2.1.9). Genes: ilvD (HNR68_001713, A0A853ALF8), ilvD (HNR68_004849, A0A853AU92)
  (2R,3R)-2,3-dihydroxy-3-methylpentanoate = (S)-3-methyl-2-oxopentanoate + H2O [RHEA:27694]
  (2R)-2,3-dihydroxy-3-methylbutanoate = 3-methyl-2-oxobutanoate + H2O [RHEA:24809]
Step 4 of 4: branched-chain-amino-acid transaminase (EC 2.6.1.42). Genes: HNR68_004530 (A0A853ATC0)
  L-isoleucine + 2-oxoglutarate = (S)-3-methyl-2-oxopentanoate + L-glutamate [RHEA:24801]
  L-valine + 2-oxoglutarate = 3-methyl-2-oxobutanoate + L-glutamate [RHEA:24813]
  L-leucine + 2-oxoglutarate = 4-methyl-2-oxopentanoate + L-glutamate [RHEA:18321]
